Pathway: Naphthalene degradation - Vibrio cidicii
KEGG pathway vcid00626
Organism: Vibrio cidicii (Prokaryotes > Bacteria > other Gammaproteobacteria > Vibrio)
Derived from the reference map by orthology, which does not show that the pathway is active here.
Only part of this genome's gene assignments is listed here.
Class: Metabolism > Xenobiotics biodegradation and metabolism

Reactions
- 1-Hydroxymethylnaphthalene => 1-Naphthaldehyde. 1-Hydroxymethylnaphthalene + NAD+ <=> 1-Naphthaldehyde + NADH + H+ (R06917, EC 1.1.1.1). Catalysed by S-(hydroxymethyl)glutathione dehydrogenase / alcohol dehydrogenase: ACSEYT_11315; acetaldehyde dehydrogenase / alcohol dehydrogenase: adhE (ACSEYT_04560).
- (2-Naphthyl)methanol => 2-Naphthaldehyde. (2-Naphthyl)methanol + NAD+ <=> 2-Naphthaldehyde + NADH + H+ (R06927, EC 1.1.1.1). Catalysed by S-(hydroxymethyl)glutathione dehydrogenase / alcohol dehydrogenase: ACSEYT_11315; acetaldehyde dehydrogenase / alcohol dehydrogenase: adhE.
